RNA processing > RNA modification > dihydrouridylation
Eragrostis curvula, MapMan bin assignment (PLAZA 5.0)

Identifier: 16.5.4
Parent bin: RNA processing > RNA modification
Child terms with annotated genes: RNA processing > RNA modification > dihydrouridylation > tRNA dihydrouridine synthase (6)

RNA processing > RNA modification > dihydrouridylation > tRNA dihydrouridine synthase (6):
EJB05_38602, EJB05_40444, EJB05_40983, EJB05_46988, EJB05_53435, EJB05_58085
